Organism: Petunia axillaris
Source: MapMan bin assignment (PLAZA 5.0)

Genes assigned to this bin (2):
- Peaxi162Scf00007g00635
- Peaxi162Scf00462g00513

MapMan bin: Chromatin organisation > nucleosome remodeling > other chromatin remodeling activities > Rad5/16-like group > chromatin remodeling factor (Rad5-like)
Identifier: 12.4.8.3.2
Parent bin: Chromatin organisation > nucleosome remodeling > other chromatin remodeling activities > Rad5/16-like group
